Pathway: Glycosphingolipid biosynthesis - globo and isoglobo series - Phaenicophaeus curvirostris (chestnut-breasted malkoha)
KEGG pathway pcur00603
Organism: Phaenicophaeus curvirostris (chestnut-breasted malkoha) (Eukaryotes > Animals > Birds > other Neoaves)
Genes are placed on KEGG's reference pathway by orthology. The organism may not use every step.
Only part of this genome's gene assignments is listed here.
Class: Metabolism > Glycan biosynthesis and metabolism

## Reactions
* Lactosylceramide => Globotriaosylceramide. UDP-D-galactose + Lactosylceramide <=> UDP + Globotriaosylceramide (R05960, EC 2.4.1.228). Catalysed by lactosylceramide 4-alpha-galactosyltransferase: 138723690.
* Globotriaosylceramide => Lactosylceramide. H2O + Globotriaosylceramide <=> D-Galactose + Lactosylceramide (R05961, EC 3.2.1.22). Catalysed by alpha-galactosidase: GLA (138726117).
* (Gal)4 (GalNAc)1 (Glc)1 (GlcNAc)1 (Cer)1 => (Gal)4 (GalNAc)1 (Glc)1 (GlcNAc)1 (LFuc)1 (Cer)1. GDP-L-fucose + G00103 <=> GDP + G00104 (R05904, EC 2.4.1.152). Catalysed by 4-galactosyl-N-acetylglucosaminide 3-alpha-L-fucosyltransferase: FUT9 (138717614).
* Galactosylgloboside => Monosialylgalactosylgloboside. CMP-N-acetylneuraminate + Galactosylgloboside <=> CMP + Monosialylgalactosylgloboside (R05967, EC 2.4.3.2). Catalysed by beta-galactoside alpha-2,3-sialyltransferase (sialyltransferase 4B): ST3GAL2 (138726729).
* Monosialylgalactosylgloboside => V3(NeuAc)2-Gb5Cer. Monosialylgalactosylgloboside + CMP-N-acetylneuraminate <=> V3(NeuAc)2-Gb5Cer + CMP (R13175, EC 2.4.3.8). Catalysed by alpha-N-acetylneuraminate alpha-2,8-sialyltransferase (sialyltransferase 8A): ST8SIA1 (138723532).
* Globoside => IV4-alpha-Gal-Gb4Cer. UDP-D-galactose + Globoside <=> UDP + IV4-alpha-Gal-Gb4Cer (R11376, EC 2.4.1.228). Catalysed by lactosylceramide 4-alpha-galactosyltransferase: 138723690.
* NORint => NOR2 antigen. UDP-D-galactose + NORint <=> UDP + NOR2 antigen (R11377, EC 2.4.1.228). Catalysed by lactosylceramide 4-alpha-galactosyltransferase: 138723690.
